# Acarbose and validamycin biosynthesis - Neisseria macacae
KEGG pathway nmb00525
Organism: Neisseria macacae (Prokaryotes > Bacteria > Betaproteobacteria > Neisseria)
Genes are placed on KEGG's reference pathway by orthology. The organism may not use every step.
Only part of this genome's gene assignments is listed here.
Class: Metabolism > Biosynthesis of other secondary metabolites

Reactions:
D-Glucose 1-phosphate => dTDP-glucose. dTTP + D-Glucose 1-phosphate <=> Diphosphate + dTDP-glucose (R02328, EC 2.7.7.24). Catalysed by glucose-1-phosphate thymidylyltransferase: rfbA (MON40_09765).
dTDP-glucose => dTDP-4-oxo-6-deoxy-D-glucose. dTDP-glucose <=> dTDP-4-oxo-6-deoxy-D-glucose + H2O (R06513, EC 4.2.1.46). Catalysed by dTDP-glucose 4,6-dehydratase: rffG (MON40_09755).
